Regulon: SR1 targets
Species: Arabidopsis thaliana
Database: PlantRegMap
Transcription factor gene: AT2G22300

Targets with a motif in open or footprinted chromatin (277):
EMB2719, AT3G51280, BEN1, UAP56a, AT1G78230, CIPK9, AT3G22450, RHL2, AT4G27652, AT4G30600, CYP706A2, AT3G04890, AAPT1, AT5G38890, OPR3, AT4G32350, UBC10, IAA1, AT3G55160, AT3G07195, ZAT7, ARF18, AT3G55690, EDA5, AT2G32210,
GSTF6, AT5G64850, AT5G11680, AT5G02815, AT3G18790, AT3G32920, SAT32, EMB2083, AT1G06810, XTR6, FUS5, AT5G65360, AT5G47700, AT2G38255, AT3G62260, AT5G44050, AT2G27500, AT3G12290, AT2G25890, AUG5, DRM3, AT3G60180, SYP51, BEH4, AT5G20181,
AT1G33970, TH9, COR47, AT1G27520, AT2G25830, AT1G52650, AT1G10090, UMAMIT40, AT1G79240, AT1G11110, UPF3, MYC2, IAA19, TCP11, JMJ18, AT3G10860, PGL34, AT1G75180, AT2G20562, AT3G51270, XIB, AT3G09590, EYA, IDL1, AT3G12685,
AT4G31510, AT1G77250, TAP46, AT5G54720, AT1G20210, AT5G57860, AT2G41830, RBR1, AT3G61827, AT1G28760, AT3G58270, ETR1, AT4G02170, AT3G47080, AT2G47410, AT4G30910, AT1G10865, AT4G22580, AT3G51510, AT2G17160, AT1G16170, AT1G07128, EMB2759, AT2G44930, AT1G76940,
AT3G56360, AT1G03520, AT5G03460, TLP1, DPMS2, BPS3, AT3G59926, OVA4, PRPS20, AT4G37180, AT2G34510, BTF3, PHB1, TRX3, AT5G49500, PABN1, AT1G06210, AT3G04640, AT3G47510, AT3G48640, AT2G35330, GLX2-4, AT5G53050, STV1, AT1G24256,
CHB3, AT3G16510, AT2G32200, AT1G30755, EMB3010, AT4G12740, AT5G53310, AT1G77400, AT1G24265, AT3G03130, AT5G15820, AT1G45170, XTH26, AT5G15815, AT1G09390, AT5G05210, AT2G32190, AT5G46910, AT5G19070, NUDT21, AT1G03935, ATBET12, AT1G25682, AT5G48655, GH9B5,
AUR2, AT4G01575, AT3G51265, AT5G45469, GAUT9, SK32, MTO3, PAP18, AT5G13720, AT3G04650, MYB30, BBX9, MED19A, AT2G22760, AT2G35460, AT3G09060, AT1G08610, AT3G07890, AT1G79290, AT1G76700, AT4G18970, AT4G24380, AT3G46960, AT2G23171, AT1G51055,
AT1G16250, HTA10, PAP1, CYCD5;1, SRC2, TBL1, AT4G33960, AT4G24110, AT1G78840, RHL41, ATN1, AT3G03140, AT3G46080, RPN12b, AT5G45990, AT3G26440, AT1G70150, EIP9, DIC2, AT1G56612, OPT3, AT3G07400, PERK8, WAVH2, ALE2,
AT1G16450, AT5G42050, AGP15, TPPI, ATGSTF13, AT4G24370, AT1G06200, NDL3, AT3G17890, AT1G45180, AT3G61829, PA2, AT5G23280, AT3G56020, AT5G38700, AGT, CBF2, GLYR2, QUA1, AT2G42420, BRXL4, AT1G09160, BTI2, PP2-B2, AT5G17000,
GUT15, SBI1, AT5G08750, TPR2, AT1G59910, AT3G04020, AT1G56670, AT1G03502, FIS1B, AT1G31710, AT1G17660, GBF3, RTFL12, GH3.3, PLDBETA1, AT3G32930, AT2G35450, TBP1, AT5G51540, AT5G10400, MAPKKK18, HTA6, AT3G42860, AT5G63520, COBL10,
AT5G14050, EX2, AT1G62045, AT1G69050, CTF2B, AT5G23600, AT5G23590, UBC33, ACD32.1, CRU3, AT1G17680, AT5G61940, AT1G03506, APK2A, PFD3, APO3, AT1G21610, AT5G64730, AT5G16350, EXPA11, AT5G19480, AT1G20880, AT1G07220, AT3G14120, GAMMA-H2AX,
NDC1, SAG18
